Carbohydrate-active enzymes of one genome, by CAZy family (locus or protein name [GenBank protein]).
Glycoside Hydrolases (GH) in 5 proteins; GlycosylTransferases (GT) in 28 proteins; Carbohydrate Esterases (CE) in 5 proteins; Carbohydrate-Binding Modules (CBM) in 3 proteins

GH73 (1): KST02_01775 [WYD17363.1]
GH77 (1): KST02_04970 (MalQ) [WYD17961.1]
GH191 (1): KST02_08040 [WYD16413.1]
GT2 (6): KST02_01300 [WYD17279.1]; KST02_01275 [WYD17274.1]; KST02_03360 [WYD17654.1]; KST02_07180 [WYD16250.1]; KST02_04070 [WYD17789.1]; KST02_07085 [WYD16231.1]
GT4 (3): KST02_07095 [WYD16233.1]; KST02_01255 [WYD17270.1]; KST02_08055 (PelF) [WYD16416.1]
GT4+CE4 (1): KST02_08005 [WYD16406.1]
GT5 (1): KST02_04995 [WYD17966.1]
GT9 (5): KST02_03365 [WYD17655.1]; KST02_05710 [WYD15972.1]; KST02_03380 [WYD17658.1]; KST02_03370 [WYD17656.1]; KST02_07115 [WYD16237.1]
GT19 (1): KST02_03610 (LpxB) [WYD17701.1]
GT28 (1): KST02_09495 (MurG) [WYD16687.1]
GT30 (1): KST02_01565 (TrmB) [WYD17327.1]
GT32 (1): KST02_07075 [WYD16229.1]
GT35 (1): KST02_04975 [WYD17962.1]
GT51 (2): KST02_03175 [WYD17625.1]; KST02_03540 (PbpC) [WYD17687.1]
GT104 (1): KST02_06660 (EarP) [WYD16149.1]
GT119 (2): KST02_00380 [WYD17114.1]; KST02_05940 (RodA) [WYD16018.1]
GT121 (1): KST02_07060 [WYD16226.1]
GT131 (1): KST02_01290 [WYD17277.1]
CE4 (2): KST02_07080 [WYD16230.1]; KST02_07090 [WYD16232.1]
CE9 (1): KST02_03670 (NagA) [WYD17713.1]
CE11 (1): KST02_03590 (LpxC) [WYD17697.1]
CBM48+GH13 (2): KST02_03835 [WYD17745.1]; KST02_04980 (GlgB) [WYD17963.1]
CBM50+CBM50 (1): KST02_02970 [WYD17586.1]

Name of this entry: Fusobacterium animalis SB031.